Clusters of the STRING functional association network
Organism: Niallia circulans
Each line gives the genes, then the name.

KLV27879.1, KLV27880.1, KLV27881.1, KLV27882.1, KLV27883.1 -> Mixed, incl. TatD related DNase, and ABC transporter Uup, C-terminal
KLV28091.1, KLV28092.1, KLV28093.1, KLV28094.1, KLV27415.1, KLV24776.1, KLV24249.1, pdaB, KLV24184.1, KLV18203.1, KLV18204.1 -> Mostly uncharacterized, incl. PA domain, and NodB homology domain
KLV28091.1, KLV27415.1, KLV24776.1, KLV24249.1, pdaB, KLV24184.1 -> Mixed, incl. PA domain, and NodB homology domain
KLV28151.1, KLV28046.1, KLV28047.1, KLV28048.1, KLV28049.1 -> Mixed, incl. Membrane transport protein, and Transcription regulator PadR, N-terminal
KLV27740.1, KLV27741.1, KLV28095.1, KLV28096.1, KLV28098.1, KLV28099.1, KLV28100.1, KLV28101.1, KLV28118.1, KLV28119.1, KLV28120.1, KLV26916.1, KLV25100.1, KLV25101.1, KLV24247.1, KLV22037.1, KLV22038.1, KLV22039.1, KLV21922.1, KLV21923.1, KLV18551.1, KLV16244.1, KLV16245.1, KLV16246.1, KLV16247.1, KLV14043.1, KLV13930.1 -> Mostly uncharacterized, incl. Cell cycle process, and Metal dependent phosphohydrolases with conserved HD motif.
KLV27740.1, KLV27741.1, KLV28095.1, KLV28096.1, KLV28098.1, KLV28099.1, KLV28100.1, KLV28101.1, KLV28118.1, KLV28119.1, KLV28120.1, KLV26916.1, KLV25100.1, KLV25101.1, KLV24247.1, KLV16244.1, KLV16245.1, KLV16246.1, KLV16247.1, KLV14043.1, KLV13930.1 -> Mixed, incl. Cell cycle process, and Metal dependent phosphohydrolases with conserved HD motif.
KLV28118.1, KLV28119.1, KLV28120.1, KLV26916.1, KLV25100.1, KLV25101.1, KLV24247.1, KLV16244.1, KLV16245.1, KLV16246.1, KLV16247.1, KLV14043.1, KLV13930.1 -> Mixed, incl. Cell cycle process, and HDIG domain
KLV26916.1, KLV25100.1, KLV25101.1, KLV24247.1, KLV16244.1, KLV16245.1, KLV16246.1, KLV16247.1 -> Mixed, incl. HDIG domain, and Cardiolipin metabolic process
KLV28118.1, KLV28119.1, KLV28120.1, KLV14043.1, KLV13930.1 -> Lytic endotransglycosylase activity, and Cell cycle process
KLV28095.1, KLV28096.1, KLV28098.1, KLV28099.1, KLV28100.1, KLV28101.1 -> Mixed, incl. Bacterial ABC transporter protein EcsB, and NUDIX hydrolase domain
KLV22037.1, KLV22038.1, KLV22039.1, KLV21922.1, KLV21923.1, KLV18551.1 -> Mixed, incl. LexA-binding, inner membrane-associated putative hydrolase, and Phosphoglycerate mutase family
KLV28502.1, KLV28504.1, KLV27972.1, KLV28011.1, KLV28057.1, KLV28064.1, KLV28080.1, KLV28082.1, KLV28083.1, KLV28084.1, KLV28085.1, KLV27693.1, KLV27372.1, KLV27101.1, KLV27373.1, KLV27102.1, KLV27374.1, KLV27375.1, KLV26994.1, KLV26673.1, KLV26675.1, KLV26676.1, KLV26683.1, KLV26603.1, KLV25825.1, KLV25178.1, KLV25179.1, KLV23267.1, KLV21911.1, KLV19569.1, KLV18915.1, KLV18916.1, KLV18917.1, KLV18918.1, KLV17411.1, KLV17412.1, KLV16598.1, KLV16420.1, KLV14435.1 -> Mixed, incl. Acetyltransferase (GNAT) family, and NUDIX domain
KLV28502.1, KLV28504.1, KLV27972.1, KLV28011.1, KLV28057.1, KLV28064.1, KLV28080.1, KLV28082.1, KLV28083.1, KLV28084.1, KLV28085.1, KLV27693.1, KLV26994.1, KLV26683.1, KLV26603.1, KLV25825.1, KLV25178.1, KLV25179.1, KLV23267.1, KLV21911.1, KLV18915.1, KLV18916.1, KLV18917.1, KLV18918.1, KLV17411.1, KLV17412.1, KLV16598.1, KLV16420.1, KLV14435.1 -> Mixed, incl. Acetyltransferase (GNAT) family, and NUDIX domain
KLV27972.1, KLV28011.1, KLV28057.1, KLV28064.1, KLV28085.1, KLV27693.1, KLV26994.1, KLV26683.1, KLV26603.1, KLV25825.1, KLV25178.1, KLV25179.1, KLV23267.1, KLV18915.1, KLV18916.1, KLV18917.1, KLV18918.1, KLV17411.1, KLV17412.1, KLV16598.1, KLV16420.1, KLV14435.1 -> Mixed, incl. Acetyltransferase (GNAT) family, and Amino acid salvage
KLV27972.1, KLV28011.1, KLV28057.1, KLV28064.1, KLV28085.1, KLV26994.1, KLV26683.1, KLV25825.1, KLV25178.1, KLV25179.1, KLV23267.1, KLV18915.1, KLV18916.1, KLV18917.1, KLV18918.1, KLV16598.1, KLV16420.1 -> Mixed, incl. Acetyltransferase (GNAT) family, and Amino acid salvage
KLV27972.1, KLV28011.1, KLV28064.1, KLV28085.1, KLV25178.1, KLV25179.1, KLV18915.1, KLV18916.1, KLV18917.1, KLV18918.1, KLV16420.1 -> Mostly uncharacterized, incl. Amino acid salvage, and Acetyltransferase (GNAT) domain
KLV27972.1, KLV28011.1, KLV28085.1, KLV25178.1, KLV25179.1, KLV16420.1 -> Mixed, incl. Amino acid salvage, and Amide transmembrane transporter activity
ileS, proS, LysS, KLV28518.1, asnC, KLV27954.1, KLV27611.1, KLV26995.1, glnS, thrS, pheS, pheT, tyrS, KLV25867.1, valS, gltX, hisS, aspS, alaS, metG, lysS, tyrS-2, leuS, KLV21921.1, KLV18550.1, KLV18553.1, serS, proS-2, gatB, gatA, gatC-2 -> tRNA aminoacylation for protein translation
KLV28057.1, KLV26994.1, KLV26683.1, KLV25825.1, KLV23267.1, KLV16598.1 -> Mixed, incl. Transmembrane secretion effector, and Acetyltransferase (GNAT) family
ileS, proS, LysS, KLV28518.1, KLV27954.1, glnS, thrS, pheS, pheT, KLV25867.1, valS, gltX, hisS, aspS, alaS, metG, lysS, leuS, KLV18550.1, serS, proS-2 -> tRNA aminoacylation for protein translation
KLV27372.1, KLV27101.1, KLV27373.1, KLV27102.1, KLV27374.1, KLV27375.1, KLV26673.1, KLV26675.1, KLV26676.1, KLV19569.1 -> Mixed, incl. LD-carboxypeptidase N-terminal domain, and Protein of unknown function (DUF402)
KLV27372.1, KLV27101.1, KLV27373.1, KLV27102.1, KLV27374.1 -> Mixed, incl. Protein of unknown function (DUF402), and Phosphoglycerate mutase family
ileS, proS, LysS, KLV28518.1, glnS, gltX, metG, lysS, leuS, KLV18550.1, proS-2 -> Mixed, incl. Anticodon-binding domain of tRNA ligase, and prolyl-tRNA aminoacylation
KLV28415.1, KLV28416.1, KLV28450.1, KLV28472.1, KLV27940.1, KLV27674.1, KLV27675.1, KLV27676.1, KLV27677.1, KLV27696.1, KLV27697.1, KLV27698.1, KLV26184.1, KLV25999.1, KLV26029.1, SelD, KLV26031.1, KLV26046.1, KLV26047.1, KLV26048.1, KLV25761.1, KLV25762.1, KLV25763.1, KLV25690.1, KLV24771.1, KLV23663.1, KLV23279.1, KLV23280.1, KLV23281.1, KLV23282.1, KLV23283.1, KLV23301.1, KLV23057.1, KLV22189.1, KLV20666.1, KLV20667.1, KLV20688.1, KLV20689.1 -> Mixed, incl. Glyoxalase/Bleomycin resistance protein/Dioxygenase superfamily, and Spore germination
KLV28415.1, KLV28416.1, KLV27674.1, KLV27675.1, KLV27676.1, KLV27677.1, KLV26046.1, KLV26047.1, KLV26048.1, KLV23279.1, KLV23280.1, KLV23281.1, KLV23282.1, KLV23283.1, KLV23301.1, KLV22189.1, KLV20666.1, KLV20667.1, KLV20688.1, KLV20689.1 -> Mixed, incl. Putative inner membrane exporter, YdcZ , and Spore germination
KLV23279.1, KLV23280.1, KLV23281.1, KLV23282.1, KLV23283.1, KLV23301.1 -> Mixed, incl. Putative inner membrane exporter, YdcZ , and 5-nucleotidase activity
ileS, proS, glnS, KLV18550.1, proS-2 -> prolyl-tRNA aminoacylation, and isoleucyl-tRNA aminoacylation
KLV28415.1, KLV28416.1, KLV22189.1, KLV20666.1, KLV20667.1, KLV20688.1, KLV20689.1 -> Mixed, incl. Spore germination, and Aminoacyltransferase activity
KLV28450.1, KLV28472.1, KLV27940.1, KLV27696.1, KLV27697.1, KLV27698.1, KLV26184.1, KLV25999.1, KLV26029.1, SelD, KLV26031.1, KLV25761.1, KLV25762.1, KLV25763.1, KLV25690.1, KLV24771.1, KLV23663.1, KLV23057.1 -> Mixed, incl. Glyoxalase/Bleomycin resistance protein/Dioxygenase superfamily, and Cold-inducible protein YdjO
KLV28450.1, KLV28472.1, KLV27940.1, KLV27696.1, KLV27697.1, KLV27698.1, KLV26184.1, KLV25999.1, KLV24771.1, KLV23663.1, KLV23057.1 -> Mixed, incl. Glyoxalase/Bleomycin resistance protein/Dioxygenase superfamily, and Cold-inducible protein YdjO
KLV28450.1, KLV28472.1, KLV27940.1, KLV25999.1, KLV24771.1, KLV23057.1 -> Glyoxalase/Bleomycin resistance protein/Dioxygenase superfamily, and Cold-inducible protein YdjO
KLV27696.1, KLV27697.1, KLV27698.1, KLV26184.1, KLV23663.1 -> Mixed, incl. Helix-turn-helix, type 11, and Sequence-specific DNA binding
KLV28191.1, KLV27517.1, KLV27599.1, KLV26758.1, KLV26795.1, KLV26796.1, KLV26653.1, KLV25800.1, KLV25822.1, KLV24763.1, KLV24764.1, KLV24765.1, KLV24766.1, KLV24767.1, KLV24768.1, KLV20669.1, KLV20670.1, KLV20671.1, KLV20672.1, KLV17405.1, KLV16256.1 -> Mostly uncharacterized, incl. Ion channel, and Sodium/solute symporter superfamily
KLV27599.1, KLV26795.1, KLV26796.1, KLV26653.1, KLV25800.1, KLV25822.1, KLV24763.1, KLV24764.1, KLV24765.1, KLV24766.1, KLV24767.1, KLV24768.1, KLV16256.1 -> Mostly uncharacterized, incl. Ion channel, and Tetracycline resistance protein TetA/multidrug resistance protein MdtG
KLV26653.1, KLV24763.1, KLV24764.1, KLV24765.1, KLV24766.1, KLV24767.1 -> Mixed, incl. Ion channel, and Phosphoglycerate mutase family
KLV27599.1, KLV26795.1, KLV26796.1, KLV25800.1, KLV25822.1, KLV16256.1 -> Mixed, incl. Tetracycline resistance protein TetA/multidrug resistance protein MdtG, and Peptidase_C39 like family
KLV28191.1, KLV27517.1, KLV26758.1, KLV20669.1, KLV20670.1, KLV20671.1, KLV20672.1, KLV17405.1 -> Mixed, incl. Sodium/solute symporter superfamily, and YbaK/aminoacyl-tRNA synthetase-associated domain
LysS, gltX, metG, lysS, leuS -> lysine-tRNA ligase activity, and Methionyl/Leucyl tRNA synthetase
KLV27106.1, KLV27107.1, KLV27109.1, KLV27110.1, KLV26248.1, KLV26201.1, KLV24796.1, sspN, KLV24821.1, KLV24800.1, KLV23900.1 -> Mixed, incl. Asexual sporulation, and HIT-like domain
KLV26248.1, KLV24796.1, sspN, KLV24821.1, KLV24800.1 -> Asexual sporulation, and Thioesterase domain
